GMP biosynthesis in Metarhizium anisopliae BRIP 53293

Class: Purine metabolism. Proteins placed by automatic annotation (unreviewed entries).

Sub-pathway: GMP from XMP (L-Gln route)
Step 1 of 1: GMP synthase (glutamine-hydrolyzing) (EC 6.3.5.2). Genes: H634G_04161 (A0A0D9P0U9)
  XMP + L-glutamine + ATP + H2O = GMP + L-glutamate + AMP + diphosphate + 2 H(+) [RHEA:11680]
